MapMan bin: Protein translocation > peroxisome > importomer translocation system > cargo-receptor system > component Pex5
Species: Citrus clementina
Database: MapMan bin assignment (PLAZA 5.0)
Identifier: 23.4.1.1.1
Parent bin: Protein translocation > peroxisome > importomer translocation system > cargo-receptor system

Genes assigned to this bin (1):
- LOC18054806 (peroxisome biogenesis protein 5)
